5,6,7,8-tetrahydromethanopterin biosynthesis in Methanocella conradii HZ254

Class: Cofactor biosynthesis. Proteins placed by automatic annotation (unreviewed entries).

Member: dihydroneopterin aldolase (EC 4.1.2.25). Genes: mptD (Mtc_0052, H8I5D3)
  7,8-dihydroneopterin = 6-hydroxymethyl-7,8-dihydropterin + glycolaldehyde [RHEA:10540]
Member: 2-amino-4-hydroxy-6-hydroxymethyldihydropteridine diphosphokinase (EC 2.7.6.3). Genes: mptE (Mtc_0361, H8IA65)
  6-hydroxymethyl-7,8-dihydropterin + ATP = (7,8-dihydropterin-6-yl)methyl diphosphate + AMP + H(+) [RHEA:11412]
Member: GTP cyclohydrolase IV (EC 3.5.4.39). Genes: mptA-1 (Mtc_0027, H8I5A8), mptA-2 (Mtc_1062, H8I6Y8)
  GTP + H2O = 7,8-dihydroneopterin 2',3'-cyclic phosphate + formate + diphosphate + H(+) [RHEA:25860]
Member: beta-ribofuranosylphenol 5'-phosphate synthase (EC 2.4.2.54). Genes: Mtc_1505 (H8I623)
  5-phospho-alpha-D-ribose 1-diphosphate + 4-hydroxybenzoate + H(+) = 4-(beta-D-ribofuranosyl)phenol 5'-phosphate + CO2 + diphosphate [RHEA:48556]
